Organism: Photobacterium marinum. Proteins placed by automatic annotation (unreviewed entries).

Member: enoyl-[acyl-carrier-protein] reductase (NADH) (EC 1.3.1.9); trans-2-enoyl-CoA reductase (NAD(+)) (EC 1.3.1.44). Genes: fabV (C942_04214, L8JCF9), fabV (C942_01448, L8JJ42)
  a 2,3-saturated acyl-[ACP] + NAD(+) = a (2E)-enoyl-[ACP] + NADH + H(+) [RHEA:10240]
  a 2,3-saturated acyl-CoA + NAD(+) = a (2E)-enoyl-CoA + NADH + H(+) [RHEA:18177]
Member: beta-ketoacyl-[acyl-carrier-protein] synthase III (EC 2.3.1.180). Genes: fabH (C942_02071, L8J9S8)
  malonyl-[ACP] + acetyl-CoA + H(+) = 3-oxobutanoyl-[ACP] + CO2 + CoA [RHEA:12080]
Member: 3-hydroxyacyl-[acyl-carrier-protein] dehydratase (EC 4.2.1.59); trans-2-decenoyl-[acyl-carrier-protein] isomerase (EC 5.3.3.14). Genes: fabA (C942_02365, L8JAS6)
  a (3R)-hydroxyacyl-[ACP] = a (2E)-enoyl-[ACP] + H2O [RHEA:13097]
  (3R)-hydroxydecanoyl-[ACP] = (2E)-decenoyl-[ACP] + H2O [RHEA:41860]
  (2E)-decenoyl-[ACP] = (3Z)-decenoyl-[ACP] [RHEA:23568]
Member: 3-oxoacyl-[acyl-carrier-protein] reductase (EC 1.1.1.100). Genes: C942_02069 (L8J842)
  a (3R)-hydroxyacyl-[ACP] + NADP(+) = a 3-oxoacyl-[ACP] + NADPH + H(+) [RHEA:17397]
Member: beta-ketoacyl-[acyl-carrier-protein] synthase I (EC 2.3.1.41). Genes: C942_03426 (L8J8J9)
  a fatty acyl-[ACP] + malonyl-[ACP] + H(+) = a 3-oxoacyl-[ACP] + holo-[ACP] + CO2 [RHEA:22836]
  (3Z)-decenoyl-[ACP] + malonyl-[ACP] + H(+) = 3-oxo-(5Z)-dodecenoyl-[ACP] + holo-[ACP] + CO2 [RHEA:54940]
Member: beta-ketoacyl-[acyl-carrier-protein] synthase I (EC 2.3.1.41); beta-ketoacyl-[acyl-carrier-protein] synthase II (EC 2.3.1.179). Genes: C942_02067 (L8JBN0)
  a fatty acyl-[ACP] + malonyl-[ACP] + H(+) = a 3-oxoacyl-[ACP] + holo-[ACP] + CO2 [RHEA:22836]
  (9Z)-hexadecenoyl-[ACP] + malonyl-[ACP] + H(+) = 3-oxo-(11Z)-octadecenoyl-[ACP] + holo-[ACP] + CO2 [RHEA:55040]
Other members. Genes: acpP (C942_02068, L8J7X1), C942_04469 (L8JD69), C942_04468 (L8JD91), C942_03647 (L8JDW1), C942_04466 (L8JEX5)

Pathway: fatty acid biosynthesis (lipid metabolism) in Photobacterium marinum.
